# Glutathione metabolism - Pseudomonas mandelii
KEGG pathway pman00480
Organism: Pseudomonas mandelii (Prokaryotes > Bacteria > other Gammaproteobacteria > Pseudomonas)
Derived from the reference map by orthology, which does not show that the pathway is active here.
Class: Metabolism > Metabolism of other amino acids

Glutathione biosynthesis, glutamate => glutathione (module M00118, complete in this genome):
Step 1: L-Glutamate => gamma-L-Glutamyl-L-cysteine. ATP + L-Glutamate + L-Cysteine <=> ADP + Orthophosphate + gamma-L-Glutamyl-L-cysteine (R00894, EC 6.3.2.2). Catalysed by glutamate---cysteine ligase: gshA (OU5_3228); glutamate---cysteine ligase / carboxylate-amine ligase: OU5_1079.
Step 2: gamma-L-Glutamyl-L-cysteine => Glutathione. ATP + gamma-L-Glutamyl-L-cysteine + Glycine <=> ADP + Orthophosphate + Glutathione (R00497, EC 6.3.2.3). Catalysed by glutathione synthase: OU5_3860.

Further reactions:
  5-Oxoproline => L-Glutamate. ATP + 5-Oxoproline + 2 H2O <=> ADP + Orthophosphate + L-Glutamate (R00251, EC 3.5.2.9). Catalysed by 5-oxoprolinase (ATP-hydrolysing) subunit A: OU5_1942, OU5_0963; 5-oxoprolinase (ATP-hydrolysing) subunit B: OU5_1941; 5-oxoprolinase (ATP-hydrolysing) subunit C: OU5_1940.
  NADPH + Glutathione disulfide => NADP+ + Glutathione. 2 Glutathione + NADP+ <=> Glutathione disulfide + NADPH + H+ (R00115, EC 1.8.1.7). Catalysed by glutathione reductase (NADPH): gor (OU5_0182).
  Glutathione => Glutathione disulfide. Hydrogen peroxide + 2 Glutathione <=> Glutathione disulfide + 2 H2O (R00274, EC 1.11.1.9). Catalysed by glutathione peroxidase: OU5_1533, OU5_2522, OU5_5274.
  Glutathione => Cys-Gly + L-Glutamate. Glutathione + H2O <=> Cys-Gly + L-Glutamate (R00494, EC 3.4.19.13). Catalysed by gamma-glutamyltranspeptidase / glutathione hydrolase: OU5_1145, OU5_4433.
  Cys-Gly => Glycine + L-Cysteine. Cys-Gly + H2O <=> L-Cysteine + Glycine (R00899, EC 3.4.11.1, 3.4.11.2). Catalysed by leucyl aminopeptidase: pepA (OU5_2407); aminopeptidase N: OU5_0660.
  Glutathione + L-Amino acid => (5-L-Glutamyl)-L-amino acid + Cys-Gly. Glutathione + L-Amino acid <=> Cys-Gly + (5-L-Glutamyl)-L-amino acid (R01262, EC 2.3.2.2). Catalysed by gamma-glutamyltranspeptidase / glutathione hydrolase: OU5_1145, OU5_4433.
  RX + Glutathione => R-S-Glutathione. RX + Glutathione <=> Halide + R-S-Glutathione (R03522, EC 2.5.1.18). Catalysed by glutathione S-transferase: OU5_0801, OU5_3468, OU5_0814, OU5_4940, OU5_3676, OU5_4858, OU5_1827, OU5_0646.
  R-S-Glutathione => R-S-Cysteinylglycine + L-Glutamate. R-S-Glutathione + H2O <=> R-S-Cysteinylglycine + L-Glutamate (R03916, EC 2.3.2.2). Catalysed by gamma-glutamyltranspeptidase / glutathione hydrolase: OU5_1145, OU5_4433.
  R-S-Cysteinylglycine => S-Substituted L-cysteine + Glycine. R-S-Cysteinylglycine + H2O <=> S-Substituted L-cysteine + Glycine (R04951, EC 3.4.11.1, 3.4.11.2). Catalysed by leucyl aminopeptidase: pepA; aminopeptidase N: OU5_0660.
  Glutathione <=> Cys-Gly + 5-Oxoproline (R11861, EC 4.3.2.7). Catalysed by glutathione-specific gamma-glutamylcyclotransferase: OU5_3710.
  NADP+ => NADPH. Isocitrate + NADP+ <=> 2-Oxoglutarate + CO2 + NADPH + H+ (R00267, EC 1.1.1.42). Catalysed by isocitrate dehydrogenase: icd (OU5_1176), OU5_1177.
  NADP+ => NADPH. 6-Phospho-D-gluconate + NADP+ <=> D-Ribulose 5-phosphate + CO2 + NADPH + H+ (R01528, EC 1.1.1.44). Catalysed by 6-phosphogluconate dehydrogenase: OU5_0261.
  NADP+ => NADPH. 6-Phospho-D-gluconate + NADP+ <=> 6-Phospho-2-dehydro-D-gluconate + NADPH + H+ (R02034, EC 1.1.1.43). Catalysed by phosphogluconate 2-dehydrogenase: OU5_0566.
  NADP+ => NADPH. beta-D-Glucose 6-phosphate + NADP+ <=> D-Glucono-1,5-lactone 6-phosphate + NADPH + H+ (R02736, EC 1.1.1.363, 1.1.1.49). Catalysed by glucose-6-phosphate 1-dehydrogenase: OU5_0262, OU5_4917.
  L-Ornithine => Putrescine. L-Ornithine <=> Putrescine + CO2 (R00670, EC 4.1.1.17). Catalysed by ornithine decarboxylase: OU5_2608.
  Putrescine => Spermidine. S-Adenosylmethioninamine + Putrescine <=> 5'-Methylthioadenosine + Spermidine (R01920, EC 2.5.1.16). Catalysed by spermidine synthase: OU5_5351.
  Cadaverine => Aminopropylcadaverine. S-Adenosylmethioninamine + Cadaverine <=> 5'-Methylthioadenosine + Aminopropylcadaverine (R08359, EC 2.5.1.16). Catalysed by spermidine synthase: OU5_5351.

Modules complete in this genome:
  Glutathione biosynthesis, glutamate => glutathione (M00118)
